7-cyano-7-deazaguanine biosynthesis in Ancylomarina longa

Class: Purine metabolism. Proteins placed by automatic annotation (unreviewed entries).

Member: 6-carboxytetrahydropterin synthase (EC 4.1.2.50). Genes: DLK05_06735 (A0A434AWW5)
  7,8-dihydroneopterin 3'-triphosphate + H2O = 6-carboxy-5,6,7,8-tetrahydropterin + triphosphate + acetaldehyde + 2 H(+) [RHEA:27966]
Member: 7-carboxy-7-deazaguanine synthase (EC 4.3.99.3). Genes: queE (DLK05_15370, A0A434AFA4)
  6-carboxy-5,6,7,8-tetrahydropterin + H(+) = 7-carboxy-7-carbaguanine + NH4(+) [RHEA:27974]
